Organism: Mus musculus (translated from human by orthology)
Modification: phosphorylation
Evidence: text mining, prediction, high-throughput screens or automatic expansion of pathway diagrams; not curated as such by hand; the effect may be indirect

Proteins and sites reported downstream:
1. Erbb2: Tyr1249 [REACH, Sparser; PMID 30967373, 33981601]

Upstream protein: Chd4
Protein name: ATP-dependent chromatin remodeler CHD4